CDP-diacylglycerol biosynthesis in Phaethon lepturus

Class: Phospholipid metabolism. Proteins placed by automatic annotation (unreviewed entries).

Sub-pathway: CDP-diacylglycerol from sn-glycerol 3-phosphate
Step 1 of 3: glycerol-3-phosphate 1-O-acyltransferase (EC 2.3.1.15). Genes: N335_09940 (A0A091T8E9)
  sn-glycerol 3-phosphate + an acyl-CoA = a 1-acyl-sn-glycero-3-phosphate + CoA [RHEA:15325]
  sn-glycerol 3-phosphate + hexadecanoyl-CoA = 1-hexadecanoyl-sn-glycero-3-phosphate + CoA [RHEA:35723]
  sn-glycerol 3-phosphate + (9Z)-octadecenoyl-CoA = 1-(9Z-octadecenoyl)-sn-glycero-3-phosphate + CoA [RHEA:37199]
  (9Z,12Z)-octadecadienoyl-CoA + sn-glycerol 3-phosphate = 1-(9Z,12Z)-octadecadienoyl-sn-glycero-3-phosphate + CoA [RHEA:37203]
  dodecanoyl-CoA + sn-glycerol 3-phosphate = 1-dodecanoyl-sn-glycerol 3-phosphate + CoA [RHEA:35727]
  sn-glycerol 3-phosphate + octadecanoyl-CoA = 1-octadecanoyl-sn-glycero-3-phosphate + CoA [RHEA:37195]
  1-acyl-sn-glycero-3-phospho-(1'-sn-glycerol) + an acyl-CoA = a 1,2-diacyl-sn-glycero-3-phospho-(1'-sn-glycerol) + CoA [RHEA:33203]
Step 3 of 3: phosphatidate cytidylyltransferase (EC 2.7.7.41). Genes: N335_12898 (A0A091TFP9)
  a 1,2-diacyl-sn-glycero-3-phosphate + CTP + H(+) = a CDP-1,2-diacyl-sn-glycerol + diphosphate [RHEA:16229]
  1,2-di-(5Z,8Z,11Z,14Z)-eicosatetraenoyl-sn-glycero-3-phosphate + CTP + H(+) = 1,2-di-(5Z,8Z,11Z,14Z-eicosatetraenoyl)-sn-glycero-3-cytidine-5'-diphosphate + diphosphate [RHEA:45656]
  1-octadecanoyl-2-(9Z-octadecenoyl)-sn-glycero-3-phosphate + CTP + H(+) = 1-octadecanoyl-2-(9Z-octadecenoyl)-sn-glycero-3-cytidine-5'-diphosphate + diphosphate [RHEA:45664]
  1-octadecanoyl-2-(9Z,12Z-octadecadienoyl)-sn-glycero-3-phosphate + CTP + H(+) = 1-octadecanoyl-2-(9Z,12Z-octadecadienoyl)-sn-glycero-3-cytidine-5'-diphosphate + diphosphate [RHEA:45660]
  1-octadecanoyl-2-(5Z,8Z,11Z,14Z-eicosatetraenoyl)-sn-glycero-3-phosphate + CTP + H(+) = 1-octadecanoyl-2-(5Z,8Z,11Z,14Z-eicosatetraenoyl)-sn-glycero-3-cytidine-5'-diphosphate + diphosphate [RHEA:45648]
  1,2-di-(9Z,12Z-octadecadienoyl)-sn-glycero-3-phosphate + CTP + H(+) = 1,2-di-(9Z,12Z-octadecadienoyl)-sn-glycero-3-cytidine-5'-diphosphate + diphosphate [RHEA:45672]
  1-hexadecanoyl-2-(5Z,8Z,11Z,14Z-eicosatetraenoyl)-sn-glycero-3-phosphate + CTP + H(+) = 1-hexadecanoyl-2-(5Z,8Z,11Z,14Z-eicosatetraenoyl)-sn-glycero-3-cytidine-5'-diphosphate + diphosphate [RHEA:45652]
  1-octadecanoyl-2-(4Z,7Z,10Z,13Z,16Z,19Z-docosahexaenoyl)-sn-glycero-3-phosphate + CTP + H(+) = 1-octadecanoyl-2-(4Z,7Z,10Z,13Z,16Z,19Z-docosahexaenoyl)-sn-glycero-3-cytidine-5'-diphosphate + diphosphate [RHEA:45668]
  1,2-di-(9Z-octadecenoyl)-sn-glycero-3-phosphate + CTP + H(+) = 1,2-di-(9Z-octadecenoyl)-sn-glycero-3-cytidine-5'-diphosphate + diphosphate [RHEA:45676]
Step 3 of 3: phosphatidate cytidylyltransferase (EC 2.7.7.41). Genes: N335_12961 (A0A091TPE9)
  a 1,2-diacyl-sn-glycero-3-phosphate + CTP + H(+) = a CDP-1,2-diacyl-sn-glycerol + diphosphate [RHEA:16229]
  1-octadecanoyl-2-(9Z-octadecenoyl)-sn-glycero-3-phosphate + CTP + H(+) = 1-octadecanoyl-2-(9Z-octadecenoyl)-sn-glycero-3-cytidine-5'-diphosphate + diphosphate [RHEA:45664]
  1-octadecanoyl-2-(5Z,8Z,11Z,14Z-eicosatetraenoyl)-sn-glycero-3-phosphate + CTP + H(+) = 1-octadecanoyl-2-(5Z,8Z,11Z,14Z-eicosatetraenoyl)-sn-glycero-3-cytidine-5'-diphosphate + diphosphate [RHEA:45648]
  1-octadecanoyl-2-(4Z,7Z,10Z,13Z,16Z,19Z-docosahexaenoyl)-sn-glycero-3-phosphate + CTP + H(+) = 1-octadecanoyl-2-(4Z,7Z,10Z,13Z,16Z,19Z-docosahexaenoyl)-sn-glycero-3-cytidine-5'-diphosphate + diphosphate [RHEA:45668]
  1-hexadecanoyl-2-(5Z,8Z,11Z,14Z-eicosatetraenoyl)-sn-glycero-3-phosphate + CTP + H(+) = 1-hexadecanoyl-2-(5Z,8Z,11Z,14Z-eicosatetraenoyl)-sn-glycero-3-cytidine-5'-diphosphate + diphosphate [RHEA:45652]
  1,2-di-(9Z,12Z-octadecadienoyl)-sn-glycero-3-phosphate + CTP + H(+) = 1,2-di-(9Z,12Z-octadecadienoyl)-sn-glycero-3-cytidine-5'-diphosphate + diphosphate [RHEA:45672]
  1-octadecanoyl-2-(9Z,12Z-octadecadienoyl)-sn-glycero-3-phosphate + CTP + H(+) = 1-octadecanoyl-2-(9Z,12Z-octadecadienoyl)-sn-glycero-3-cytidine-5'-diphosphate + diphosphate [RHEA:45660]
  1,2-di-(5Z,8Z,11Z,14Z)-eicosatetraenoyl-sn-glycero-3-phosphate + CTP + H(+) = 1,2-di-(5Z,8Z,11Z,14Z-eicosatetraenoyl)-sn-glycero-3-cytidine-5'-diphosphate + diphosphate [RHEA:45656]
  1,2-di-(9Z-octadecenoyl)-sn-glycero-3-phosphate + CTP + H(+) = 1,2-di-(9Z-octadecenoyl)-sn-glycero-3-cytidine-5'-diphosphate + diphosphate [RHEA:45676]

Not placed at a step:
Other members. Genes: N335_03230 (A0A091U628)
